Biotin metabolism - Salinimonas iocasae
KEGG pathway salk00780
Organism: Salinimonas iocasae (Prokaryotes > Bacteria > other Gammaproteobacteria > Salinimonas)
Derived from the reference map by orthology, which does not show that the pathway is active here.
Class: Metabolism > Metabolism of cofactors and vitamins

[Biotin biosynthesis, pimeloyl-ACP/CoA => biotin (module M00123, complete in this genome)]
1. Pimeloyl-[acyl-carrier protein] => 8-Amino-7-oxononanoate. Pimeloyl-[acyl-carrier protein] + L-Alanine <=> 8-Amino-7-oxononanoate + Acyl-carrier protein + CO2 (R10124, EC 2.3.1.47). Catalysed by 8-amino-7-oxononanoate synthase: bioF (FBQ74_11370).
2. New starting compound: Pimeloyl-CoA => 8-Amino-7-oxononanoate. Pimeloyl-CoA + L-Alanine <=> 8-Amino-7-oxononanoate + CoA + CO2 (R03210, EC 2.3.1.47). Catalysed by 8-amino-7-oxononanoate synthase: bioF.
3. 8-Amino-7-oxononanoate => 7,8-Diaminononanoate. S-Adenosyl-L-methionine + 8-Amino-7-oxononanoate <=> S-Adenosyl-4-methylthio-2-oxobutanoate + 7,8-Diaminononanoate (R03231, EC 2.6.1.62). Catalysed by adenosylmethionine---8-amino-7-oxononanoate aminotransferase: bioA (FBQ74_11380).
4. 7,8-Diaminononanoate => Dethiobiotin. ATP + 7,8-Diaminononanoate + CO2 <=> ADP + Orthophosphate + Dethiobiotin (R03182, EC 6.3.3.3). Catalysed by dethiobiotin synthetase: bioD (FBQ74_11360).
5. Dethiobiotin => Biotin. Dethiobiotin + Sulfur donor + 2 S-Adenosyl-L-methionine + 2 e- + 2 H+ <=> Biotin + 2 L-Methionine + 2 5'-Deoxyadenosine (R01078, EC 2.8.1.6). Catalysed by biotin synthase: bioB (FBQ74_11375).

[Pimeloyl-ACP biosynthesis, BioC-BioH pathway, malonyl-ACP => pimeloyl-ACP (module M00572, partly present)]
1. Malonyl-[acyl-carrier protein] => Malonyl-[acp] methyl ester. S-Adenosyl-L-methionine + Malonyl-[acyl-carrier protein] <=> S-Adenosyl-L-homocysteine + Malonyl-[acp] methyl ester (R09543, EC 2.1.1.197). Catalysed by malonyl-CoA O-methyltransferase: FBQ74_11365.
2. Malonyl-[acp] methyl ester => 3-Ketoglutaryl-[acp] methyl ester. Malonyl-[acp] methyl ester + Malonyl-[acyl-carrier protein] <=> 3-Ketoglutaryl-[acp] methyl ester + CO2 + Acyl-carrier protein (R10115, EC 2.3.1.179, 2.3.1.41). Catalysed by 3-oxoacyl-[acyl-carrier-protein] synthase I: fabB (FBQ74_06510); 3-oxoacyl-[acyl-carrier-protein] synthase II: fabF (FBQ74_09745).
3. 3-Ketoglutaryl-[acp] methyl ester => 3-Hydroxyglutaryl-[acp] methyl ester. 3-Ketoglutaryl-[acp] methyl ester + NADPH + H+ <=> 3-Hydroxyglutaryl-[acp] methyl ester + NADP+ (R10116, EC 1.1.1.100). Catalysed by 3-oxoacyl-[acyl-carrier protein] reductase: fabG (FBQ74_09755).
4. 3-Hydroxyglutaryl-[acp] methyl ester => Enoylglutaryl-[acp] methyl ester. 3-Hydroxyglutaryl-[acp] methyl ester <=> Enoylglutaryl-[acp] methyl ester + H2O (R10117, EC 4.2.1.59). Catalysed by 3-hydroxyacyl-[acyl-carrier-protein] dehydratase: fabZ (FBQ74_12895).
5. Enoylglutaryl-[acp] methyl ester => Glutaryl-[acp] methyl ester. Reaction R10118. No gene is listed for this step.
6. Glutaryl-[acp] methyl ester => 3-Ketopimeloyl-[acp] methyl ester. Glutaryl-[acp] methyl ester + Malonyl-[acyl-carrier protein] <=> 3-Ketopimeloyl-[acp] methyl ester + CO2 + Acyl-carrier protein (R10119, EC 2.3.1.179, 2.3.1.41). Catalysed by 3-oxoacyl-[acyl-carrier-protein] synthase I: fabB; 3-oxoacyl-[acyl-carrier-protein] synthase II: fabF.
7. 3-Ketopimeloyl-[acp] methyl ester => 3-Hydroxypimeloyl-[acp] methyl ester. 3-Ketopimeloyl-[acp] methyl ester + NADPH + H+ <=> 3-Hydroxypimeloyl-[acp] methyl ester + NADP+ (R10120, EC 1.1.1.100). Catalysed by 3-oxoacyl-[acyl-carrier protein] reductase: fabG.
8. 3-Hydroxypimeloyl-[acp] methyl ester => Enoylpimeloyl-[acp] methyl ester. 3-Hydroxypimeloyl-[acp] methyl ester <=> Enoylpimeloyl-[acp] methyl ester + H2O (R10121, EC 4.2.1.59). Catalysed by 3-hydroxyacyl-[acyl-carrier-protein] dehydratase: fabZ.
9. Enoylpimeloyl-[acp] methyl ester => Pimeloyl-[acyl-carrier protein] methyl ester. Reaction R10122. No gene is listed for this step.
10. Pimeloyl-[acyl-carrier protein] methyl ester => Pimeloyl-[acyl-carrier protein]. Pimeloyl-[acyl-carrier protein] methyl ester + H2O <=> Pimeloyl-[acyl-carrier protein] + Methanol (R09725, EC 3.1.1.85). Catalysed by pimeloyl-[acyl-carrier protein] methyl ester esterase: bioH (FBQ74_16745).

[Further reactions]
- 8-Amino-7-(carboxyamino)nonanoate => Dethiobiotin. 8-Amino-7-(carboxyamino)nonanoate + ATP <=> Dethiobiotin + ADP + Orthophosphate (R12934, EC 6.3.3.3). Catalysed by dethiobiotin synthetase: bioD.
- Biotin => Biotinyl-5'-AMP. ATP + Biotin <=> Diphosphate + Biotinyl-5'-AMP (R01074, EC 6.3.4.15). Catalysed by BirA family transcriptional regulator, biotin operon repressor / biotin---[acetyl-CoA-carboxylase] ligase: birA (FBQ74_02545).
- Biotinyl-5'-AMP => Holo-[carboxylase]. Biotinyl-5'-AMP + Apo-[carboxylase] <=> AMP + Holo-[carboxylase] (R05145, EC 6.3.4.15). Catalysed by BirA family transcriptional regulator, biotin operon repressor / biotin---[acetyl-CoA-carboxylase] ligase: birA.

[Modules complete in this genome]
- Biotin biosynthesis, pimeloyl-ACP/CoA => biotin (M00123)
